Organism: Mus musculus (translated from human by orthology)
Evidence: text mining, prediction, high-throughput screens or automatic expansion of pathway diagrams; not curated as such by hand

Text-mined or predicted regulation:
Cebpg (CCAAT/enhancer-binding protein gamma) induces transcription of [this gene product] [ExTRI; PMID 9360988]
Dnmt1 (DNA (cytosine-5)-methyltransferase 1) induces transcription of [this gene product] [ExTRI; PMID 20223637]
Runx1 induces transcription of [this gene product] [ExTRI; PMID 10882733]
Spi1 (Transcription factor PU.1) induces transcription of [this gene product] [ARACNe-GTEx, ENCODE-distal, ExTRI, PAZAR, DoRothEA confidence D; PMID 9295016]
Transcription factors without a cited paper, each regulates transcription of [this gene product]: Batf, Ebf1 [ENCODE-distal, ENCODE-proximal]; Bcl11a, Bcl3, Bclaf1, Chd2, E2f6, Ep300, Gtf2b, Hdac2, Irf4, Jund, Max, Mef2a, Mef2c, Myc, Nfkb1, Pax5, Rad21, Rxra, Sin3a, Smarcc1, Smc3, Srf, Taf7, Tbp, Tcf12, Usf1, Usf2, Yy1, Zeb1 [ENCODE-distal]; Ctcf, Egr1, Tfap2c [ENCODE-distal, PAZAR, DoRothEA confidence D]; Esr1, Ets1, Fos, Foxa1, Hnf4a, Stat1, Znf263 [PAZAR, DoRothEA confidence D]; Sp1 [ENCODE-distal, RegNetwork, TRED, DoRothEA confidence D]

Target: Itgal
Identifier: P24063
Protein name: Integrin alpha-L